Organism: Polaribacter atrinae. Proteins placed by automatic annotation (unreviewed entries).

Sub-pathway: chorismate from D-erythrose 4-phosphate and phosphoenolpyruvate
Step 3 of 7: 3-dehydroquinate dehydratase (EC 4.2.1.10). Genes: aroQ (LPB303_04295, A0A176TE37)
  3-dehydroquinate = 3-dehydroshikimate + H2O [RHEA:21096]
Step 5 of 7: shikimate kinase (EC 2.7.1.71). Genes: aroK (LPB303_14740, A0A176T509)
  shikimate + ATP = 3-phosphoshikimate + ADP + H(+) [RHEA:13121]
Step 6 of 7: 3-phosphoshikimate 1-carboxyvinyltransferase (EC 2.5.1.19). Genes: aroA (LPB303_05510, A0A176TEC9)
  3-phosphoshikimate + phosphoenolpyruvate = 5-O-(1-carboxyvinyl)-3-phosphoshikimate + phosphate [RHEA:21256]
Step 7 of 7: chorismate synthase (EC 4.2.3.5). Genes: aroC (LPB303_12935, A0A176T9I4)
  5-O-(1-carboxyvinyl)-3-phosphoshikimate = chorismate + phosphate [RHEA:21020]

Pathway: chorismate biosynthesis (metabolic intermediate biosynthesis) in Polaribacter atrinae.
